Ubiquinone and other terpenoid-quinone biosynthesis in unclassified Sutterella (metagenomic species pangenome msp_0919)
Subsystem of Gut microbiome atlas model msp_0919, a genome-scale metabolic model of unclassified Sutterella (metagenomic species pangenome msp_0919). It holds 11 reactions.
The model file names no subsystems; reactions are grouped by the subsystem or pathway that their identifiers have in BiGG, VMH, KEGG or MetaCyc, so a group may be only a fragment of its pathway.

1. L-Tyrosine:2-oxoglutarate aminotransferase (rxn00527), EC 2.6.1.1, 2.6.1.1, 2.6.1.9, 2.6.1.5, 2.6.1.57, 2.6.1.9
   2-Oxoglutarate + L-Tyrosine ⇌ L-Glutamate + p-hydroxyphenylpyruvate  (cytosol)

2. 4-Hydroxybenzoyl-CoA hydrolase (rxn00965), EC 3.1.2.23
   H2O + 4-Hydroxybenzoyl-CoA → CoA + H+ + 4-Hydroxybenzoate  (cytosol)

3. O-Succinylbenzoate:CoA ligase (AMP-forming) (rxn02831), EC 6.2.1.26
   ATP + CoA + H+ + Succinylbenzoate → PPi + AMP + Succinylbenzoyl-CoA  (cytosol)

4. rxn05024, EC 4.1.3.36
   H+ + Succinylbenzoyl-CoA → H2O + 1,4-Dihydroxy-2-naphthoyl-CoA  (cytosol)

5. 2-octaprenyl-6-hydroxyphenol methylase (rxn03395), EC 2.1.1.64
   S-Adenosyl-L-methionine + 2-Octaprenyl-6-hydroxyphenol → S-Adenosyl-homocysteine + H+ + 2-Octaprenyl-6-methoxyphenol  (cytosol)

6. 3-demethylubiquinone-9 3-o-methyltransferase (rxn11946), EC 2.1.1.64
   S-Adenosyl-L-methionine + 2-Octaprenyl-3-methyl-5-hydroxy-6-methoxy-1,4-benzoquinone ⇌ S-Adenosyl-homocysteine + Ubiquinone-8  (cytosol)

7. S-adenosyl-L-methionine:3-polyprenylcatechol 1-O-methyltransferase (rxn14029), EC 2.1.1.-
   S-Adenosyl-L-methionine + 3-Polyprenylcatechol ⇌ S-Adenosyl-homocysteine + 2-Polyprenyl-6-methoxyphenol  (cytosol)

8. rxn03397, EC 2.1.1.-
   S-Adenosyl-L-methionine + 2-Octaprenyl-6-methoxy-1,4-benzoquinone → S-Adenosyl-homocysteine + H+ + 2-Octaprenyl-3-methyl-6-methoxy-1,4-benzoquinone  (cytosol)

9. rxn04673, EC 2.5.1.-
   1-4-Dihydroxy-2-naphthoate + Phytyl diphosphate → CO2 + PPi + H+ + Demethylphylloquinone  (cytosol)

10. rxn04674, EC 2.1.1.-
   S-Adenosyl-L-methionine + Demethylphylloquinone → S-Adenosyl-homocysteine + H+ + Vitamin K1  (cytosol)

11. s-adenosylmethione:2-demethylmenaquinol methyltransferase (rxn06831), EC 2.1.1.-
   S-Adenosyl-L-methionine + H+ + 2dmmq7 → S-Adenosyl-homocysteine + mql7  (cytosol)